Pathway: Lysine biosynthesis - Lawsonibacter asaccharolyticus
KEGG pathway lasa00300
Organism: Lawsonibacter asaccharolyticus (Prokaryotes > Bacteria > Clostridia > Lawsonibacter)
The steps and any description are KEGG's general ones. This genome's genes are matched to them by orthology.
Class: Metabolism > Amino acid metabolism

## Lysine biosynthesis, DAP aminotransferase pathway, aspartate => lysine (module M00527, complete in this genome)
(1) L-Aspartate => 4-Phospho-L-aspartate. ATP + L-Aspartate <=> ADP + 4-Phospho-L-aspartate (R00480, EC 2.7.2.4). Catalysed by aspartate kinase: L9O85_12770.
(2) 4-Phospho-L-aspartate => L-Aspartate 4-semialdehyde. L-Aspartate 4-semialdehyde + Orthophosphate + NADP+ <=> 4-Phospho-L-aspartate + NADPH + H+ (R02291, EC 1.2.1.11). Catalysed by aspartate-semialdehyde dehydrogenase: asd (L9O85_06860).
(3) L-Aspartate 4-semialdehyde => (2S,4S)-4-Hydroxy-2,3,4,5-tetrahydrodipicolinate. L-Aspartate 4-semialdehyde + Pyruvate <=> (2S,4S)-4-Hydroxy-2,3,4,5-tetrahydrodipicolinate + H2O (R10147, EC 4.3.3.7). Catalysed by 4-hydroxy-tetrahydrodipicolinate synthase: L9O85_06085, dapA (L9O85_06855).
(4) (2S,4S)-4-Hydroxy-2,3,4,5-tetrahydrodipicolinate => 2,3,4,5-Tetrahydrodipicolinate. 2,3,4,5-Tetrahydrodipicolinate + NAD+ + H2O <=> (2S,4S)-4-Hydroxy-2,3,4,5-tetrahydrodipicolinate + NADH + H+ (R04198, EC 1.17.1.8). Catalysed by 4-hydroxy-tetrahydrodipicolinate reductase: dapB (L9O85_06850). Alternatively: 2,3,4,5-Tetrahydrodipicolinate + NADP+ + H2O <=> (2S,4S)-4-Hydroxy-2,3,4,5-tetrahydrodipicolinate + NADPH + H+ (R04199, EC 1.17.1.8). Catalysed by 4-hydroxy-tetrahydrodipicolinate reductase: dapB.
(5) 2,3,4,5-Tetrahydrodipicolinate <=> LL-2,6-Diaminoheptanedioate. LL-2,6-Diaminoheptanedioate + 2-Oxoglutarate <=> 2,3,4,5-Tetrahydrodipicolinate + L-Glutamate + H2O (R07613, EC 2.6.1.83). Catalysed by LL-diaminopimelate aminotransferase: L9O85_08465.
(6) LL-2,6-Diaminoheptanedioate <=> meso-2,6-Diaminoheptanedioate (R02735, EC 5.1.1.7). Catalysed by diaminopimelate epimerase: dapF (L9O85_08460).
(7) meso-2,6-Diaminoheptanedioate => L-Lysine. meso-2,6-Diaminoheptanedioate <=> L-Lysine + CO2 (R00451, EC 4.1.1.20). Catalysed by diaminopimelate decarboxylase: L9O85_11000.

## Lysine biosynthesis, succinyl-DAP pathway, aspartate => lysine (module M00016, partly present)
(1) L-Aspartate => 4-Phospho-L-aspartate. Reaction R00480 (L9O85_12770), as in step 1 of module M00527.
(2) 4-Phospho-L-aspartate => L-Aspartate 4-semialdehyde. Reaction R02291 (asd), as in step 2 of module M00527.
(3) L-Aspartate 4-semialdehyde => (2S,4S)-4-Hydroxy-2,3,4,5-tetrahydrodipicolinate. Reaction R10147 (L9O85_06085, dapA), as in step 3 of module M00527.
(4) (2S,4S)-4-Hydroxy-2,3,4,5-tetrahydrodipicolinate => 2,3,4,5-Tetrahydrodipicolinate. Reaction R04198 (dapB), as in step 4 of module M00527. Alternatively: Reaction R04199 (dapB), as in step 4 of module M00527.
(5) 2,3,4,5-Tetrahydrodipicolinate => N-Succinyl-2-L-amino-6-oxoheptanedioate. Reaction R04365. No gene is listed for this step.
(6) N-Succinyl-2-L-amino-6-oxoheptanedioate <=> N-Succinyl-LL-2,6-diaminoheptanedioate. N-Succinyl-LL-2,6-diaminoheptanedioate + 2-Oxoglutarate <=> N-Succinyl-2-L-amino-6-oxoheptanedioate + L-Glutamate (R04475, EC 2.6.1.17). Catalysed by acetylornithine/N-succinyldiaminopimelate aminotransferase: L9O85_12345.
(7) N-Succinyl-LL-2,6-diaminoheptanedioate => LL-2,6-Diaminoheptanedioate. N-Succinyl-LL-2,6-diaminoheptanedioate + H2O <=> Succinate + LL-2,6-Diaminoheptanedioate (R02734, EC 3.5.1.18). Catalysed by succinyl-diaminopimelate desuccinylase: pepV (L9O85_14445).
(8) LL-2,6-Diaminoheptanedioate <=> meso-2,6-Diaminoheptanedioate. Reaction R02735 (dapF), as in step 6 of module M00527.
(9) meso-2,6-Diaminoheptanedioate => L-Lysine. Reaction R00451 (L9O85_11000), as in step 7 of module M00527.

## Further reactions
- meso-2,6-Diaminoheptanedioate => UDP-N-acetylmuramoyl-L-alanyl-gamma-D-glutamyl-meso-2,6-diaminopimelate. ATP + UDP-N-acetylmuramoyl-L-alanyl-D-glutamate + meso-2,6-Diaminoheptanedioate <=> ADP + Orthophosphate + UDP-N-acetylmuramoyl-L-alanyl-gamma-D-glutamyl-meso-2,6-diaminopimelate (R02788, EC 6.3.2.13). Catalysed by UDP-N-acetylmuramoyl-L-alanyl-D-glutamate--2,6-diaminopimelate ligase: L9O85_03455.
- UDP-N-acetylmuramoyl-L-alanyl-gamma-D-glutamyl-meso-2,6-diaminopimelate => UDP-N-acetylmuramoyl-L-alanyl-D-glutamyl-6-carboxy-L-lysyl-D-alanyl-D-alanine. ATP + UDP-N-acetylmuramoyl-L-alanyl-gamma-D-glutamyl-meso-2,6-diaminopimelate + D-Alanyl-D-alanine <=> ADP + Orthophosphate + UDP-N-acetylmuramoyl-L-alanyl-D-glutamyl-6-carboxy-L-lysyl-D-alanyl-D-alanine (R04617, EC 6.3.2.10). Catalysed by UDP-N-acetylmuramoyl-tripeptide--D-alanyl-D-alanine ligase: L9O85_06515.
- L-Homoserine <=> L-Aspartate 4-semialdehyde. L-Homoserine + NAD+ <=> L-Aspartate 4-semialdehyde + NADH + H+ (R01773, EC 1.1.1.3). Catalysed by homoserine dehydrogenase: L9O85_12775.
- L-Homoserine <=> L-Aspartate 4-semialdehyde. L-Homoserine + NADP+ <=> L-Aspartate 4-semialdehyde + NADPH + H+ (R01775, EC 1.1.1.3). Catalysed by homoserine dehydrogenase: L9O85_12775.

## Compounds on the reference map, across all species
Acetyl-CoA; 2-Oxoglutarate; L-Lysine; L-Aspartate; L-Homoserine; 2-Oxoadipate; L-Aspartate 4-semialdehyde; N6-(L-1,3-Dicarboxypropyl)-L-lysine; LL-2,6-Diaminoheptanedioate; meso-2,6-Diaminoheptanedioate; L-2-Aminoadipate; (R)-2-Hydroxybutane-1,2,4-tricarboxylate; 4-Phospho-L-aspartate; L-2-Amino-6-oxoheptanedioate; 2,3,4,5-Tetrahydrodipicolinate; (Z)-But-1-ene-1,2,4-tricarboxylate; L-2-Aminoadipate 6-semialdehyde; N6-Acetyl-LL-2,6-diaminoheptanedioate; N-Succinyl-LL-2,6-diaminoheptanedioate; N-Succinyl-2-L-amino-6-oxoheptanedioate; UDP-N-acetylmuramoyl-L-alanyl-gamma-D-glutamyl-meso-2,6-diaminopimelate; UDP-N-acetylmuramoyl-L-alanyl-D-glutamyl-6-carboxy-L-lysyl-D-alanyl-D-alanine; alpha-Aminoadipoyl-S-acyl enzyme; N-Acetyl-L-2-amino-6-oxopimelate; L-2-Aminoadipate adenylate; Homoisocitrate; L-Pyrrolysine; LysW-gamma-L-alpha-aminoadipate; LysW-gamma-L-alpha-aminoadipyl 6-phosphate; LysW-gamma-L-alpha-aminoadipate 6-semialdehyde; LysW-gamma-L-lysine; (2S,4S)-4-Hydroxy-2,3,4,5-tetrahydrodipicolinate; (2R,3R)-3-Methylornithine; (2R,3R)-3-Methylornithinyl-N6-lysine; (2R,3R)-3-Methylglutamyl-5-semialdehyde-N6-lysine

## Modules complete in this genome
- Lysine biosynthesis, DAP aminotransferase pathway, aspartate => lysine (M00527)

## Related pathways
- Glycolysis / Gluconeogenesis; Citrate cycle (TCA cycle); Alanine, aspartate and glutamate metabolism; Glycine, serine and threonine metabolism; Lysine degradation; Peptidoglycan biosynthesis; Pyruvate metabolism
